L-histidine degradation into L-glutamate in Niallia taxi

Class: Amino-acid degradation. Proteins placed by automatic annotation (unreviewed entries).

Sub-pathway: N-formimidoyl-L-glutamate from L-histidine
Step 1 of 3: histidine ammonia-lyase (EC 4.3.1.3). Genes: hutH (EM808_16020, A0A437K8Y8)
  L-histidine = trans-urocanate + NH4(+) [RHEA:21232]
Step 2 of 3: urocanate hydratase (EC 4.2.1.49). Genes: hutU (EM808_16015, A0A3S2TTA1)
  4-imidazolone-5-propanoate = trans-urocanate + H2O [RHEA:13101]
Step 3 of 3: imidazolonepropionase (EC 3.5.2.7). Genes: hutI (EM808_16010, A0A3S3SJ96)
  4-imidazolone-5-propanoate + H2O = N-formimidoyl-L-glutamate [RHEA:23660]
